indole-3-acetate biosynthesis I

Organism: Kalanchoe fedtschenkoi
Source: KfedtschenkoiCyc enzyme list, placed on PMN pathways by enzyme name (computationally predicted pathway/genome database)

Identifier: PWYDQC-4
Synonyms: auxin biosynthesis; IPA auxin biosynthesis; IAA biosynthesis I; indole-3-acetic acid biosynthesis I
Pathway class: Auxin Biosynthesis
Evidence in the reference record: computational

Summary (from the reference record of this pathway):
The phytohormone family of auxins regulates many plant biological processes including cell division, elongation, differentiation, root initiation, tropic responses, flowering, fruit ripening, and senescence [PMID 15749753]. Indole-3-acetic acid (IAA) is the most abundant natural plant auxin. This is the main tryptophan-dependent pathway for auxin biosynthesis in Arabidopsis thaliana and most likely other plants as well [PMID 22025724, 22155950]. Prior to the work of [PMID 22025724], each of the 2 reactions in this pathway were believed to participate in separate tryptophan-dependent pathways for auxin synthesis, one involving indole-3-pyruvate (IPA) and one involving a tryptamine intermediate (see indole-3-acetate biosynthesis II for a diagram that integrates the various pathway that have been suggested for IAA biosynthesis). However, it has now been shown that both enzymes participate in a simple pathway that generates indole-3-acetate from L-tryptophan in two steps [PMID 22025724]. Studies of Arabidopsis mutants indicate that indole acetaldehyde, previously considered an intermediate in the conversion of IPA to IAA, is not formed [PMID 22025724]. The pathway has been confirmed in several ways, including expression of the Arabidopsis YUC2 protein in E coli [PMID 22025724]. Mutations in the orthologous maize genes spi1 and vt2 greatly reduce auxin levels and have severe phenotypes, indicating that this pathway is important in maize as well [PMID 18799737, 21335375]. Double spi1/vt2 mutants have the same reduction in auxin levels as the vt2 single mutant, supporting the conclusion that these genes function in the same pathway [PMID 21335375].

Steps:
1. L-tryptophan + pyruvate <=> L-alanine + (indol-3-yl)pyruvate (EC 2.6.1.99; RXN-10139)
   no enzyme is linked to this step in the database
2. (indol-3-yl)pyruvate + NADPH + dioxygen + H+ => (indol-3-yl)acetate + CO2 + NADP+ + H2O (EC 1.14.13.168; RXNDQC-2)
   enzyme: indole-3-pyruvate monooxygenase, encoded by Kaladp0053s0633, Kaladp0031s0106, Kaladp0021s0026, Kaladp0029s0077, Kaladp0089s0124, Kaladp0089s0125, Kaladp0195s0003, Kaladp0515s0073, Kaladp0095s0485, Kaladp0095s0497, Kaladp0050s0203, Kaladp0039s0755, Kaladp0039s0754, Kaladp0102s0083, Kaladp0012s0110, Kaladp0172s0038, Kaladp0058s0073, Kaladp0058s0085

Genes (18): Kaladp0053s0633, Kaladp0031s0106, Kaladp0021s0026, Kaladp0029s0077, Kaladp0089s0124, Kaladp0089s0125, Kaladp0195s0003, Kaladp0515s0073, Kaladp0095s0485, Kaladp0095s0497, Kaladp0050s0203, Kaladp0039s0755, Kaladp0039s0754, Kaladp0102s0083, Kaladp0012s0110, Kaladp0172s0038, Kaladp0058s0073, Kaladp0058s0085
